Acarbose and validamycin biosynthesis - Virgibacillus salarius
KEGG pathway vss00525
Organism: Virgibacillus salarius (Prokaryotes > Bacteria > Bacilli > Virgibacillus)
Derived from the reference map by orthology, which does not show that the pathway is active here.
Only part of this genome's gene assignments is listed here.
Class: Metabolism > Biosynthesis of other secondary metabolites

Reactions
  dTDP-glucose => dTDP-4-oxo-6-deoxy-D-glucose. dTDP-glucose <=> dTDP-4-oxo-6-deoxy-D-glucose + H2O (R06513, EC 4.2.1.46). Catalysed by dTDP-glucose 4,6-dehydratase: rfbB (PD280_11365).
